Organism: Pasteurella felis. Proteins placed by automatic annotation (unreviewed entries).

Member: cysteine desulfurase (EC 2.8.1.7). Genes: iscS (B0188_01730, A0A1T0B9U0)
  (sulfur carrier)-H + L-cysteine = (sulfur carrier)-SH + L-alanine [RHEA:43892]

Pathway: iron-sulfur cluster biosynthesis (cofactor biosynthesis) in Pasteurella felis.
